Thiamine diphosphate biosynthesis in Zobellella endophytica

Class: Cofactor biosynthesis. Proteins placed by automatic annotation (unreviewed entries).

Sub-pathway: thiamine phosphate from 4-amino-2-methyl-5-diphosphomethylpyrimidine and 4-methyl-5-(2-phosphoethyl)-thiazole
Step 1 of 1: thiamine phosphate synthase (EC 2.5.1.3). Genes: thiE (C7H85_14380, A0A2P7R2Q8)
  4-methyl-5-(2-phosphooxyethyl)-thiazole + 4-amino-2-methyl-5-(diphosphooxymethyl)pyrimidine + H(+) = thiamine phosphate + diphosphate [RHEA:22328]
  2-[(2R,5Z)-2-carboxy-4-methylthiazol-5(2H)-ylidene]ethyl phosphate + 4-amino-2-methyl-5-(diphosphooxymethyl)pyrimidine + 2 H(+) = thiamine phosphate + CO2 + diphosphate [RHEA:47844]
  2-(2-carboxy-4-methylthiazol-5-yl)ethyl phosphate + 4-amino-2-methyl-5-(diphosphooxymethyl)pyrimidine + 2 H(+) = thiamine phosphate + CO2 + diphosphate [RHEA:47848]

Sub-pathway: thiamine diphosphate from thiamine phosphate
Step 1 of 1: thiamine-phosphate kinase (EC 2.7.4.16). Genes: thiL (C7H85_12500, A0A2P7R3I2)
  thiamine phosphate + ATP = thiamine diphosphate + ADP [RHEA:15913]

Not placed at a step:
Member: tRNA uracil 4-sulfurtransferase (EC 2.8.1.4). Genes: thiI (C7H85_12565, A0A2P7R3J2)
  [ThiI sulfur-carrier protein]-S-sulfanyl-L-cysteine + a uridine in tRNA + 2 reduced [2Fe-2S]-[ferredoxin] + ATP + H(+) = [ThiI sulfur-carrier protein]-L-cysteine + a 4-thiouridine in tRNA + 2 oxidized [2Fe-2S]-[ferredoxin] + AMP + diphosphate [RHEA:24176]
  [ThiS sulfur-carrier protein]-C-terminal Gly-Gly-AMP + S-sulfanyl-L-cysteinyl-[cysteine desulfurase] + AH2 = [ThiS sulfur-carrier protein]-C-terminal-Gly-aminoethanethioate + L-cysteinyl-[cysteine desulfurase] + A + AMP + 2 H(+) [RHEA:43340]
Member: phosphomethylpyrimidine synthase (EC 4.1.99.17). Genes: thiC (C7H85_14385, A0A2P7R2Q6)
  5-amino-1-(5-phospho-beta-D-ribosyl)imidazole + S-adenosyl-L-methionine = 4-amino-2-methyl-5-(phosphooxymethyl)pyrimidine + CO + 5'-deoxyadenosine + formate + L-methionine + 3 H(+) [RHEA:24840]
Member: thiazole synthase (EC 2.8.1.10). Genes: thiG (C7H85_14365, A0A2P7R2Q4)
  [ThiS sulfur-carrier protein]-C-terminal-Gly-aminoethanethioate + 2-iminoacetate + 1-deoxy-D-xylulose 5-phosphate = [ThiS sulfur-carrier protein]-C-terminal Gly-Gly + 2-[(2R,5Z)-2-carboxy-4-methylthiazol-5(2H)-ylidene]ethyl phosphate + 2 H2O + H(+) [RHEA:26297]
Other members. Genes: thiD (C7H85_10775, A0A2P7R4L3)
